L-proline biosynthesis in Microbacterium protaetiae

Class: Amino-acid biosynthesis. Proteins placed by automatic annotation (unreviewed entries).

Sub-pathway: L-glutamate 5-semialdehyde from L-glutamate
Step 1 of 2: glutamate 5-kinase (EC 2.7.2.11). Genes: proB (ET475_16620, A0A4P6ETR2)
  L-glutamate + ATP = L-glutamyl 5-phosphate + ADP [RHEA:14877]
Step 2 of 2: glutamate-5-semialdehyde dehydrogenase (EC 1.2.1.41). Genes: proA (ET475_16615, A0A4P6EMG2)
  L-glutamate 5-semialdehyde + phosphate + NADP(+) = L-glutamyl 5-phosphate + NADPH + H(+) [RHEA:19541]

Sub-pathway: L-proline from L-glutamate 5-semialdehyde
Step 1 of 1: pyrroline-5-carboxylate reductase (EC 1.5.1.2). Genes: proC (ET475_10585, A0A4P6EJU3)
  L-proline + NAD(+) = (S)-1-pyrroline-5-carboxylate + NADH + 2 H(+) [RHEA:14105]
  L-proline + NADP(+) = (S)-1-pyrroline-5-carboxylate + NADPH + 2 H(+) [RHEA:14109]

Not placed at a step:
Other members. Genes: rocD (ET475_03325, A0A4P6EMM2)
